Folate biosynthesis - Marivirga harenae
KEGG pathway mhaa00790
Organism: Marivirga harenae (Prokaryotes > Bacteria > Bacteroidota > Marivirga)
Genes are placed on KEGG's reference pathway by orthology. The organism may not use every step.
Class: Metabolism > Metabolism of cofactors and vitamins

Tetrahydrofolate biosynthesis, GTP => THF (module M00126, complete in this genome):
1) GTP => Formamidopyrimidine nucleoside triphosphate. GTP + H2O <=> Formamidopyrimidine nucleoside triphosphate (R00428, EC 3.5.4.16). Catalysed by GTP cyclohydrolase IA: folE (Q3Y49_15880).
2) Formamidopyrimidine nucleoside triphosphate => 2,5-Diaminopyrimidine nucleoside triphosphate. Formamidopyrimidine nucleoside triphosphate + H2O <=> 2,5-Diaminopyrimidine nucleoside triphosphate + Formate (R05046, EC 3.5.4.16). Catalysed by GTP cyclohydrolase IA: folE.
3) 2,5-Diaminopyrimidine nucleoside triphosphate <=> 2,5-Diamino-6-(5'-triphosphoryl-3',4'-trihydroxy-2'-oxopentyl)-amino-4-oxopyrimidine (R05048, EC 3.5.4.16). Catalysed by GTP cyclohydrolase IA: folE.
4) 2,5-Diamino-6-(5'-triphosphoryl-3',4'-trihydroxy-2'-oxopentyl)-amino-4-oxopyrimidine => 7,8-Dihydroneopterin 3'-triphosphate. 7,8-Dihydroneopterin 3'-triphosphate + H2O <=> 2,5-Diamino-6-(5'-triphosphoryl-3',4'-trihydroxy-2'-oxopentyl)-amino-4-oxopyrimidine (R04639, EC 3.5.4.16). Catalysed by GTP cyclohydrolase IA: folE.
5) 7,8-Dihydroneopterin 3'-triphosphate => Dihydroneopterin phosphate. Reaction R04638. No gene is listed for this step.
6) Dihydroneopterin phosphate => 7,8-Dihydroneopterin. Reaction R04621. No gene is listed for this step.
  Alternative to steps 5-6: 7,8-Dihydroneopterin 3'-triphosphate => 7,8-Dihydroneopterin. 7,8-Dihydroneopterin 3'-triphosphate + 3 H2O <=> 7,8-Dihydroneopterin + 3 Orthophosphate (R04620, EC 3.1.3.1). Catalysed by alkaline phosphatase: Q3Y49_08280; alkaline phosphatase D: Q3Y49_01430.
7) 7,8-Dihydroneopterin => 6-(Hydroxymethyl)-7,8-dihydropterin. 7,8-Dihydroneopterin <=> Glycolaldehyde + 6-(Hydroxymethyl)-7,8-dihydropterin (R03504, EC 4.1.2.25). Catalysed by 7,8-dihydroneopterin aldolase/epimerase/oxygenase: folB (Q3Y49_17205).
8) 6-(Hydroxymethyl)-7,8-dihydropterin => 6-Hydroxymethyl-7,8-dihydropterin diphosphate. ATP + 6-(Hydroxymethyl)-7,8-dihydropterin <=> AMP + 6-Hydroxymethyl-7,8-dihydropterin diphosphate (R03503, EC 2.7.6.3). Catalysed by 2-amino-4-hydroxy-6-hydroxymethyldihydropteridine diphosphokinase: folK (Q3Y49_17810).
9) From the product of step 7: 6-(Hydroxymethyl)-7,8-dihydropterin => Dihydropteroate. 6-(Hydroxymethyl)-7,8-dihydropterin + 4-Aminobenzoate <=> Dihydropteroate + H2O (R03066, EC 2.5.1.15). Catalysed by dihydropteroate synthase: folP (Q3Y49_11770).
10) From the product of step 8: 6-Hydroxymethyl-7,8-dihydropterin diphosphate => Dihydropteroate. 6-Hydroxymethyl-7,8-dihydropterin diphosphate + 4-Aminobenzoate <=> Diphosphate + Dihydropteroate (R03067, EC 2.5.1.15). Catalysed by dihydropteroate synthase: folP.
11) Dihydropteroate => Dihydrofolate. ATP + Dihydropteroate + L-Glutamate <=> ADP + Orthophosphate + Dihydrofolate (R02237, EC 6.3.2.12, 6.3.2.17). Catalysed by dihydrofolate synthase / folylpolyglutamate synthase: Q3Y49_15655.
12) Dihydrofolate <=> Tetrahydrofolate. Tetrahydrofolate + NAD+ <=> Dihydrofolate + NADH + H+ (R00936, EC 1.5.1.3). Catalysed by dihydrofolate reductase: Q3Y49_17515. Alternatively: Tetrahydrofolate + NADP+ <=> Dihydrofolate + NADPH + H+ (R00939, EC 1.5.1.3). Catalysed by dihydrofolate reductase: Q3Y49_17515.

PreQ1 biosynthesis, GTP => 7-Aminomethyl-7-deazaguanine (module M00988, partly present):
1) GTP => Formamidopyrimidine nucleoside triphosphate. Reaction R00428 (folE), as in step 1 of module M00126.
2) Formamidopyrimidine nucleoside triphosphate => 2,5-Diaminopyrimidine nucleoside triphosphate. Reaction R05046 (folE), as in step 2 of module M00126.
3) 2,5-Diaminopyrimidine nucleoside triphosphate => 2,5-Diamino-6-(5'-triphosphoryl-3',4'-trihydroxy-2'-oxopentyl)-amino-4-oxopyrimidine. Reaction R05048 (folE), as in step 3 of module M00126.
4) 2,5-Diamino-6-(5'-triphosphoryl-3',4'-trihydroxy-2'-oxopentyl)-amino-4-oxopyrimidine => 7,8-Dihydroneopterin 3'-triphosphate. Reaction R04639 (folE), as in step 4 of module M00126.
5) 7,8-Dihydroneopterin 3'-triphosphate => 6-Carboxy-5,6,7,8-tetrahydropterin. 7,8-Dihydroneopterin 3'-triphosphate + H2O <=> 6-Carboxy-5,6,7,8-tetrahydropterin + Acetaldehyde + Triphosphate (R09959, EC 4.1.2.50). Catalysed by 6-pyruvoyltetrahydropterin/6-carboxytetrahydropterin synthase: queD (Q3Y49_03845), Q3Y49_11370, Q3Y49_15875.
6) 6-Carboxy-5,6,7,8-tetrahydropterin => 7-Carboxy-7-carbaguanine. 6-Carboxy-5,6,7,8-tetrahydropterin <=> 7-Carboxy-7-carbaguanine + Ammonia (R10002, EC 4.3.99.3). Catalysed by 7-carboxy-7-deazaguanine synthase: Q3Y49_03030.
7) 7-Carboxy-7-carbaguanine => 7-Cyano-7-carbaguanine. Reaction R09978. No gene is listed for this step.
8) 7-Cyano-7-carbaguanine => 7-Aminomethyl-7-carbaguanine. Reaction R07605. No gene is listed for this step.

Further reactions:
  GTP => 2,5-Diamino-6-(5-phospho-D-ribosylamino)pyrimidin-4(3H)-one. GTP + 4 H2O <=> Formate + 2,5-Diamino-6-(5-phospho-D-ribosylamino)pyrimidin-4(3H)-one + 2 Orthophosphate (R00425, EC 3.5.4.25). Catalysed by 3,4-dihydroxy 2-butanone 4-phosphate synthase / GTP cyclohydrolase II: Q3Y49_12555.
  7,8-Dihydroneopterin 3'-triphosphate => 6-Pyruvoyltetrahydropterin. 7,8-Dihydroneopterin 3'-triphosphate <=> 6-Pyruvoyltetrahydropterin + Triphosphate (R04286, EC 4.2.3.12). Catalysed by 6-pyruvoyltetrahydropterin/6-carboxytetrahydropterin synthase: queD, Q3Y49_11370, Q3Y49_15875.
  GTP => (8S)-3',8-Cyclo-7,8-dihydroguanosine 5'-triphosphate. GTP + S-Adenosyl-L-methionine + Reduced acceptor <=> (8S)-3',8-Cyclo-7,8-dihydroguanosine 5'-triphosphate + 5'-Deoxyadenosine + L-Methionine + Acceptor (R09394, EC 4.1.99.22). Catalysed by GTP 3',8-cyclase: moaA (Q3Y49_01155).
  Precursor Z => Molybdopterin. Precursor Z + 2 Thiocarboxy-[sulfur-carrier protein] <=> Molybdopterin + 2 Sulfur-carrier protein (R09395, EC 2.8.1.12). Catalysed by molybdopterin synthase catalytic subunit: Q3Y49_01145.
  Adenylated molybdopterin => Molybdoenzyme molybdenum cofactor. Adenylated molybdopterin + Molybdate <=> Molybdoenzyme molybdenum cofactor + AMP + H2O (R09735, EC 2.10.1.1). Catalysed by molybdopterin molybdotransferase: Q3Y49_01125.
  7,8-Dihydroneopterin => 7,8-Dihydroxanthopterin. 7,8-Dihydroneopterin + Oxygen <=> 7,8-Dihydroxanthopterin + Formate + Glycolaldehyde (R11037, EC 1.13.11.81). Catalysed by 7,8-dihydroneopterin aldolase/epimerase/oxygenase: folB.
  7,8-Dihydroneopterin <=> 7,8-Dihydromonapterin (R11073, EC 5.1.99.8). Catalysed by 7,8-dihydroneopterin aldolase/epimerase/oxygenase: folB.
  Dihydrofolate <=> Folate. Dihydrofolate + NAD+ <=> Folate + NADH + H+ (R02235, EC 1.5.1.3). Catalysed by dihydrofolate reductase: Q3Y49_17515.
  Folate => Tetrahydrofolate. Tetrahydrofolate + 2 NAD+ <=> Folate + 2 NADH + 2 H+ (R00937, EC 1.5.1.3). Catalysed by dihydrofolate reductase: Q3Y49_17515.
  Tetrahydrofolate <=> THF-L-glutamate. ATP + Tetrahydrofolate + L-Glutamate <=> ADP + Orthophosphate + THF-L-glutamate (R00942, EC 6.3.2.17). Catalysed by dihydrofolate synthase / folylpolyglutamate synthase: Q3Y49_15655.
  Folate => Tetrahydrofolate. Tetrahydrofolate + 2 NADP+ <=> Folate + 2 NADPH + 2 H+ (R00940, EC 1.5.1.3). Catalysed by dihydrofolate reductase: Q3Y49_17515.
  Dihydrofolate <=> Folate. Dihydrofolate + NADP+ <=> Folate + NADPH + H+ (R02236, EC 1.5.1.3). Catalysed by dihydrofolate reductase: Q3Y49_17515.
  Tetrahydrobiopterin => 4a-Hydroxytetrahydrobiopterin. L-Phenylalanine + Tetrahydrobiopterin + Oxygen <=> L-Tyrosine + 4a-Hydroxytetrahydrobiopterin (R07211, EC 1.14.16.1). Catalysed by phenylalanine-4-hydroxylase: Q3Y49_18665.
  4a-Hydroxytetrahydrobiopterin => Dihydrobiopterin. 4a-Hydroxytetrahydrobiopterin <=> Dihydrobiopterin + H2O (R04734, EC 4.2.1.96). Catalysed by 4a-hydroxytetrahydrobiopterin dehydratase: Q3Y49_06995.
  7,8-Dihydrobiopterin => Tetrahydrobiopterin. Tetrahydrobiopterin + NADP+ <=> 7,8-Dihydrobiopterin + NADPH + H+ (R11765, EC 1.5.1.3). Catalysed by dihydrofolate reductase: Q3Y49_17515.
  Chorismate => 4-Amino-4-deoxychorismate. Chorismate + L-Glutamine <=> 4-Amino-4-deoxychorismate + L-Glutamate (R01716, EC 2.6.1.85). Catalysed by para-aminobenzoate synthetase component II: Q3Y49_07595; para-aminobenzoate synthetase component I: Q3Y49_16140.
  THF-polyglutamate <=> THF-polyglutamate. ATP + THF-polyglutamate(n) + L-Glutamate <=> ADP + Orthophosphate + THF-polyglutamate(n+1) (R04241, EC 6.3.2.17). Catalysed by dihydrofolate synthase / folylpolyglutamate synthase: Q3Y49_15655.

Compounds on the reference map, across all species:
GTP; Tetrahydrofolate; 5-Phospho-alpha-D-ribose 1-diphosphate; 4-Hydroxybenzoate; Chorismate; Glycolaldehyde; Dihydrobiopterin; Tetrahydrobiopterin; Dihydrofolate; Folate; 4-Aminobenzoate; Sepiapterin; Dihydropteroate; 5,6,7,8-Tetrahydromethanopterin; 6-(Hydroxymethyl)-7,8-dihydropterin; 2,5-Diamino-6-(5-phospho-D-ribosylamino)pyrimidin-4(3H)-one; Pyrimidodiazepine; 7,8-Dihydrobiopterin; THF-polyglutamate; 6-Pyruvoyltetrahydropterin; 6-Lactoyl-5,6,7,8-tetrahydropterin; 6-Hydroxymethyl-7,8-dihydropterin diphosphate; 7,8-Dihydroneopterin; 7,8-Dihydroneopterin 3'-triphosphate; Formamidopyrimidine nucleoside triphosphate; 2,5-Diaminopyrimidine nucleoside triphosphate; Molybdopterin; Dihydroneopterin phosphate; Neopterin; 7,8-Dihydromethanopterin; 2,5-Diamino-6-(5'-triphosphoryl-3',4'-trihydroxy-2'-oxopentyl)-amino-4-oxopyrimidine; Biopterin; THF-L-glutamate; 4-Amino-4-deoxychorismate; 4a-Hydroxytetrahydrobiopterin; 7-Cyano-7-carbaguanine; 7-Aminomethyl-7-carbaguanine; Molybdoenzyme molybdenum cofactor; Precursor Z; Tetrahydrosarcinapterin; Adenylated molybdopterin; Guanylyl molybdenum cofactor; 6-Carboxy-5,6,7,8-tetrahydropterin; 7-Carboxy-7-carbaguanine; L-threo-Tetrahydrobiopterin; 4-(beta-D-Ribofuranosyl)aniline 5'-phosphate; N-[(7,8-Dihydropterin-6-yl)methyl]-4-(beta-D-ribofuranosyl)aniline 5'-phosphate; 7,8-Dihydroneopterin 2'-phosphate; 7,8-Dihydroneopterin 2',3'-cyclic phosphate; 5,6,7,8-Tetrahydromonapterin; 7,8-Dihydromonapterin; 7,8-Dihydroxanthopterin; 7,8-Dihydromonapterin 3'-triphosphate; 4-(beta-D-Ribofuranosyl)phenol 5'-phosphate; (8S)-3',8-Cyclo-7,8-dihydroguanosine 5'-triphosphate; Cytidylyl molybdenum cofactor; Thio-molybdenum cofactor; 6-(1'-Hydroxy-2'-oxopropyl)-tetrahydropterin

Modules complete in this genome:
  Tetrahydrofolate biosynthesis, GTP => THF (M00126)

Related pathways:
  Purine metabolism; Benzoate degradation; Phenylalanine, tyrosine and tryptophan biosynthesis; One carbon pool by folate; Methane metabolism
